Phospholipid metabolism in Longispora fulva

Class: Lipid metabolism. Proteins placed by automatic annotation (unreviewed entries).

Other members. Genes: IW245_001488 (A0A8J7GBB1), IW245_004304 (A0A8J7GLB2)
